Organism: Lactuca sativa
Source: MapMan bin assignment (PLAZA 5.0)

Genes assigned to this bin (2):
- Lsat_1_v5_gn_4_66460
- Lsat_1_v5_gn_7_86901

MapMan bin: Protein modification > phosphorylation > TKL protein kinase superfamily > URK kinase families > protein kinase (URK-1)
Identifier: 18.4.1.29.1
Parent bin: Protein modification > phosphorylation > TKL protein kinase superfamily > URK kinase families
